Gluconeogenesis in Corynebacterium sphenisci DSM 44792

Class: Carbohydrate biosynthesis. Proteins placed by automatic annotation (unreviewed entries).

Member: phosphoenolpyruvate carboxykinase (GTP) (EC 4.1.1.32). Genes: pckG (CSPHI_11215, A0A1L7D015), pckG (CSPHI_11565, A0A1L7D027)
  oxaloacetate + GTP = phosphoenolpyruvate + GDP + CO2 [RHEA:10388]
Member: fructose-bisphosphatase (EC 3.1.3.11). Genes: glpX (CSPHI_08910, A0A1L7CYZ4)
  beta-D-fructose 1,6-bisphosphate + H2O = beta-D-fructose 6-phosphate + phosphate [RHEA:11064]
Member: glucose-6-phosphate isomerase (EC 5.3.1.9). Genes: pgi (CSPHI_02480, A0A1L7CWA8)
  alpha-D-glucose 6-phosphate = beta-D-fructose 6-phosphate [RHEA:11816]
Member: triose-phosphate isomerase (EC 5.3.1.1). Genes: tpiA (CSPHI_06380, A0A1L7CY36)
  D-glyceraldehyde 3-phosphate = dihydroxyacetone phosphate [RHEA:18585]
